A KEGG organism pathway
Organism: Phreatobacter cathodiphilus (Prokaryotes > Bacteria > Alphaproteobacteria > Phreatobacter)
Derived from the reference map by orthology, which does not show that the pathway is active here.

## Reaction sequence 1
Step 1: L-Glutamate => gamma-L-Glutamyl-L-cysteine. ATP + L-Glutamate + L-Cysteine <=> ADP + Orthophosphate + gamma-L-Glutamyl-L-cysteine (R00894, EC 6.3.2.2). Catalysed by glutamate---cysteine ligase: C6569_14675; glutamate---cysteine ligase / carboxylate-amine ligase: C6569_00185.
Step 2: gamma-L-Glutamyl-L-cysteine => Glutathione. ATP + gamma-L-Glutamyl-L-cysteine + Glycine <=> ADP + Orthophosphate + Glutathione (R00497, EC 6.3.2.3). Catalysed by glutathione synthase: C6569_14380.

## Further reactions
- 5-Oxoproline => L-Glutamate. ATP + 5-Oxoproline + 2 H2O <=> ADP + Orthophosphate + L-Glutamate (R00251, EC 3.5.2.9). Catalysed by 5-oxoprolinase (ATP-hydrolysing) subunit A: C6569_07930; 5-oxoprolinase (ATP-hydrolysing) subunit C: C6569_07935.
- NADPH + Glutathione disulfide => NADP+ + Glutathione. 2 Glutathione + NADP+ <=> Glutathione disulfide + NADPH + H+ (R00115, EC 1.8.1.7). Catalysed by glutathione reductase (NADPH): gor (C6569_15130).
- Glutathione => Glutathione disulfide. Hydrogen peroxide + 2 Glutathione <=> Glutathione disulfide + 2 H2O (R00274, EC 1.11.1.9). Catalysed by glutathione peroxidase: C6569_07985.
- Glutathione => Cys-Gly + L-Glutamate. Glutathione + H2O <=> Cys-Gly + L-Glutamate (R00494, EC 3.4.19.13). Catalysed by gamma-glutamyltranspeptidase / glutathione hydrolase: C6569_13645, ggt (C6569_17250), ggt (C6569_19970).
- Cys-Gly => Glycine + L-Cysteine. Cys-Gly + H2O <=> L-Cysteine + Glycine (R00899, EC 3.4.11.1, 3.4.11.2). Catalysed by leucyl aminopeptidase: C6569_05370, C6569_14460; aminopeptidase N: C6569_02855.
- Glutathione + L-Amino acid => (5-L-Glutamyl)-L-amino acid + Cys-Gly. Glutathione + L-Amino acid <=> Cys-Gly + (5-L-Glutamyl)-L-amino acid (R01262, EC 2.3.2.2). Catalysed by gamma-glutamyltranspeptidase / glutathione hydrolase: C6569_13645, ggt.
- RX + Glutathione => R-S-Glutathione. RX + Glutathione <=> Halide + R-S-Glutathione (R03522, EC 2.5.1.18). Catalysed by glutathione S-transferase: C6569_00825, C6569_03825, C6569_04660, C6569_04795, C6569_08055, C6569_08630, C6569_08715, C6569_09505, C6569_09720, C6569_09870, C6569_11590, C6569_14890, C6569_15320, C6569_15560, C6569_20010.
- R-S-Glutathione => R-S-Cysteinylglycine + L-Glutamate. R-S-Glutathione + H2O <=> R-S-Cysteinylglycine + L-Glutamate (R03916, EC 2.3.2.2). Catalysed by gamma-glutamyltranspeptidase / glutathione hydrolase: C6569_13645, ggt.
- R-S-Cysteinylglycine => S-Substituted L-cysteine + Glycine. R-S-Cysteinylglycine + H2O <=> S-Substituted L-cysteine + Glycine (R04951, EC 3.4.11.1, 3.4.11.2). Catalysed by leucyl aminopeptidase: C6569_05370, C6569_14460; aminopeptidase N: C6569_02855.
- Glutathione <=> Cys-Gly + 5-Oxoproline (R11861, EC 4.3.2.7). Catalysed by glutathione-specific gamma-glutamylcyclotransferase: C6569_20080.
- Glutathione => Glutathione disulfide. 2 Glutathione + ROOH <=> Glutathione disulfide + H2O + ROH (R12578, EC 1.11.1.27). Catalysed by glutaredoxin/glutathione-dependent peroxiredoxin: C6569_12075.
- NADP+ => NADPH. Isocitrate + NADP+ <=> 2-Oxoglutarate + CO2 + NADPH + H+ (R00267, EC 1.1.1.42). Catalysed by isocitrate dehydrogenase: C6569_10410.
- NADP+ => NADPH. 6-Phospho-D-gluconate + NADP+ <=> D-Ribulose 5-phosphate + CO2 + NADPH + H+ (R01528, EC 1.1.1.44). Catalysed by 6-phosphogluconate dehydrogenase: gnd (C6569_19280).
- L-Ornithine => Putrescine. L-Ornithine <=> Putrescine + CO2 (R00670, EC 4.1.1.17). Catalysed by ornithine decarboxylase: C6569_14195.

This pathway is Glutathione metabolism - Phreatobacter cathodiphilus.
KEGG pathway phr00480
Class: Metabolism > Metabolism of other amino acids

## Modules complete in this genome
- Glutathione biosynthesis, glutamate => glutathione (M00118)
